A KEGG organism pathway
Organism: Pseudomonas atacamensis (Prokaryotes > Bacteria > other Gammaproteobacteria > Pseudomonas)
Derived from the reference map by orthology, which does not show that the pathway is active here.
Only part of this genome's gene assignments is listed here.

[Reactions]
- Acetyl-CoA <=> Acetyl phosphate. Acetyl-CoA + Orthophosphate <=> CoA + Acetyl phosphate (R00230, EC 2.3.1.8). Catalysed by phosphate acetyltransferase: pta (JWU58_23105).
- Taurine => 5-L-Glutamyl-taurine. (5-L-Glutamyl)-peptide + Taurine <=> Peptide + 5-L-Glutamyl-taurine (R01687, EC 2.3.2.2). Catalysed by gamma-glutamyltranspeptidase / glutathione hydrolase: ggt (JWU58_05225), ggt (JWU58_10805).
- Taurine => Aminoacetaldehyde + Sulfite. Taurine + 2-Oxoglutarate + Oxygen <=> Sulfite + Aminoacetaldehyde + Succinate + CO2 (R05320, EC 1.14.11.17). Catalysed by taurine dioxygenase: tauD (JWU58_26125).

Name of this pathway: Taurine and hypotaurine metabolism - Pseudomonas atacamensis
KEGG pathway pata00430
Class: Metabolism > Metabolism of other amino acids
